Organism: Aspergillus homomorphus CBS 101889. Proteins placed by automatic annotation (unreviewed entries).

Sub-pathway: alpha-D-mannose 1-phosphate from D-fructose 6-phosphate
Step 1 of 2: mannose-6-phosphate isomerase (EC 5.3.1.8). Genes: BO97DRAFT_403161 (A0A395I767), BO97DRAFT_84414 (A0A395IG16)
  D-mannose 6-phosphate = D-fructose 6-phosphate [RHEA:12356]
Step 2 of 2: phosphomannomutase (EC 5.4.2.8). Genes: BO97DRAFT_358066 (A0A395HFW0)
  alpha-D-mannose 1-phosphate = D-mannose 6-phosphate [RHEA:11140]

Sub-pathway: GDP-alpha-D-mannose from alpha-D-mannose 1-phosphate (GTP route)
Step 1 of 1: mannose-1-phosphate guanylyltransferase (EC 2.7.7.13). Genes: BO97DRAFT_402075 (A0A395IEB3)
  alpha-D-mannose 1-phosphate + GTP + H(+) = GDP-alpha-D-mannose + diphosphate [RHEA:15229]

Pathway: GDP-alpha-D-mannose biosynthesis (nucleotide-sugar biosynthesis) in Aspergillus homomorphus CBS 101889.
